L-proline biosynthesis in Aspergillus sclerotialis

Class: Amino-acid biosynthesis. Proteins placed by automatic annotation (unreviewed entries).

Sub-pathway: L-glutamate 5-semialdehyde from L-glutamate
Step 2 of 2: glutamate-5-semialdehyde dehydrogenase (EC 1.2.1.41). Genes: PHISCL_07475 (A0A3A2ZBB2)
  L-glutamate 5-semialdehyde + phosphate + NADP(+) = L-glutamyl 5-phosphate + NADPH + H(+) [RHEA:19541]

Sub-pathway: L-glutamate 5-semialdehyde from L-ornithine
Step 1 of 1: ornithine aminotransferase (EC 2.6.1.13). Genes: PHISCL_04247 (A0A3A2ZJP9)
  a 2-oxocarboxylate + L-ornithine = L-glutamate 5-semialdehyde + an L-alpha-amino acid [RHEA:13877]

Sub-pathway: L-proline from L-glutamate 5-semialdehyde
Step 1 of 1: pyrroline-5-carboxylate reductase (EC 1.5.1.2). Genes: PHISCL_00909 (A0A3A2ZZH1)
  L-proline + NADP(+) = (S)-1-pyrroline-5-carboxylate + NADPH + 2 H(+) [RHEA:14109]
